Nitrogen metabolism - Paenibacillus graminis
KEGG pathway pgm00910
Organism: Paenibacillus graminis (Prokaryotes > Bacteria > Bacilli > Paenibacillus)
The steps and any description are KEGG's general ones. This genome's genes are matched to them by orthology.
Class: Metabolism > Energy metabolism

## Assimilatory nitrate reduction, nitrate => ammonia (module M00531, partly present)
1) Nitrate <=> Nitrite. Nitrite + Acceptor + H2O <=> Nitrate + Reduced acceptor (R00798, EC 1.7.99.-). Catalysed by nitrate reductase / nitrite oxidoreductase, alpha subunit: narZ (PGRAT_16435); nitrate reductase / nitrite oxidoreductase, beta subunit: narH (PGRAT_16430); nitrate reductase gamma subunit: PGRAT_16420.
2) Nitrite => Ammonia. Ammonia + 2 H2O + 6 Oxidized ferredoxin <=> Nitrite + 6 Reduced ferredoxin + 6 H+ (R00790, EC 1.7.7.1). Catalysed by ferredoxin-nitrite reductase: PGRAT_29705. Alternatively: Ammonia + 3 NAD+ + 2 H2O <=> Nitrite + 3 NADH + 3 H+ (R00787, EC 1.7.1.4). Catalysed by nitrite reductase [NAD(P)H] small subunit: PGRAT_15630, PGRAT_22040; nitrite reductase [NAD(P)H] large subunit: PGRAT_15625, PGRAT_22045. Alternatively: Ammonia + 3 NADP+ + 2 H2O <=> Nitrite + 3 NADPH + 3 H+ (R00789, EC 1.7.1.4). Catalysed by nitrite reductase [NAD(P)H] small subunit: PGRAT_15630, PGRAT_22040; nitrite reductase [NAD(P)H] large subunit: PGRAT_15625, PGRAT_22045.

## Further reactions
- Nitrogen => Ammonia. 16 ATP + Nitrogen + 8 Reduced ferredoxin + 8 H+ + 16 H2O <=> 16 Orthophosphate + 16 ADP + 8 Oxidized ferredoxin + 2 Ammonia + Hydrogen (R05185, EC 1.18.6.1). Catalysed by nitrogenase molybdenum-iron protein alpha chain: PGRAT_26425; nitrogenase iron protein NifH: nifH (PGRAT_26430); nitrogenase molybdenum-iron protein beta chain: PGRAT_26420.
- Nitrate => Nitrite. Nitrate + Hydroquinone <=> Nitrite + Quinone + H2O (R09497, EC 1.7.5.1). Catalysed by nitrate reductase / nitrite oxidoreductase, alpha subunit: narZ; nitrate reductase / nitrite oxidoreductase, beta subunit: narH; nitrate reductase gamma subunit: PGRAT_16420.
- Ammonia => L-Glutamine. ATP + L-Glutamate + Ammonia <=> ADP + Orthophosphate + L-Glutamine (R00253, EC 6.3.1.2). Catalysed by glutamine synthetase: PGRAT_10000, PGRAT_17560.
- L-Glutamate <=> Ammonia. L-Glutamate + NADP+ + H2O <=> 2-Oxoglutarate + Ammonia + NADPH + H+ (R00248, EC 1.4.1.13, 1.4.1.4). Catalysed by glutamate dehydrogenase (NADP+): PGRAT_14350; glutamate synthase (NADPH) large chain: PGRAT_05795; glutamate synthase (NADPH) small chain: PGRAT_02055, PGRAT_17280.
- L-Glutamine => L-Glutamate. 2 L-Glutamate + NADP+ <=> L-Glutamine + 2-Oxoglutarate + NADPH + H+ (R00114, EC 1.4.1.13). Catalysed by glutamate synthase (NADPH) large chain: PGRAT_05795; glutamate synthase (NADPH) small chain: PGRAT_02055, PGRAT_17280.
- CO2 => HCO3-. HCO3- + H+ <=> CO2 + H2O (R10092, EC 4.2.1.1). Catalysed by carbonic anhydrase: PGRAT_18840; carbonic anhydrase: PGRAT_07865; carbonic anhydrase: PGRAT_20770.
- Hydroxylamine => Ammonia. Ammonia + NAD+ + H2O <=> Hydroxylamine + NADH + H+ (R00143, EC 1.7.99.1). Catalysed by hydroxylamine reductase: PGRAT_30940.

## Other genes on the map
- PGRAT_16395: nitrate/nitrite transporter [K02575]
- PGRAT_31580: major facilitator transporter [K02575]

## Modules complete in this genome
- Nitrogen fixation, nitrogen => ammonia (M00175)
